Glycine, serine and threonine metabolism - Staphylococcus condimenti
KEGG pathway scv00260
Organism: Staphylococcus condimenti (Prokaryotes > Bacteria > Bacilli > Staphylococcus)
Genes are placed on KEGG's reference pathway by orthology. The organism may not use every step.
Class: Metabolism > Amino acid metabolism

Serine is derived from 3-phospho-D-glycerate, an intermediate of glycolysis, and glycine is derived from serine. Threonine is an essential amino acid, which animals cannot synthesize. In bacteria and plants, threonine is derived from aspartate.

Threonine biosynthesis, aspartate => homoserine => threonine (module M00018, complete in this genome)
(1) L-Aspartate => 4-Phospho-L-aspartate. ATP + L-Aspartate <=> ADP + 4-Phospho-L-aspartate (R00480, EC 2.7.2.4). Catalysed by aspartate kinase: A4G25_02295, A4G25_02620.
(2) 4-Phospho-L-aspartate => L-Aspartate 4-semialdehyde. L-Aspartate 4-semialdehyde + Orthophosphate + NADP+ <=> 4-Phospho-L-aspartate + NADPH + H+ (R02291, EC 1.2.1.11). Catalysed by aspartate-semialdehyde dehydrogenase: A4G25_02290.
(3) L-Aspartate 4-semialdehyde <=> L-Homoserine. L-Homoserine + NAD+ <=> L-Aspartate 4-semialdehyde + NADH + H+ (R01773, EC 1.1.1.3). Catalysed by homoserine dehydrogenase: A4G25_02615. Alternatively: L-Homoserine + NADP+ <=> L-Aspartate 4-semialdehyde + NADPH + H+ (R01775, EC 1.1.1.3). Catalysed by homoserine dehydrogenase: A4G25_02615.
(4) L-Homoserine => O-Phospho-L-homoserine. ATP + L-Homoserine <=> ADP + O-Phospho-L-homoserine (R01771, EC 2.7.1.39). Catalysed by homoserine kinase: A4G25_02605.
(5) O-Phospho-L-homoserine => L-Threonine. O-Phospho-L-homoserine + H2O <=> L-Threonine + Orthophosphate (R01466, EC 4.2.3.1). Catalysed by threonine synthase: A4G25_02610.

Betaine biosynthesis, choline => betaine (module M00555, complete in this genome)
(1) Choline => Betaine aldehyde. Choline + Acceptor <=> Betaine aldehyde + Reduced acceptor (R01025, EC 1.1.99.1). Catalysed by choline dehydrogenase: A4G25_09400.
(2) Betaine aldehyde => Betaine. Betaine aldehyde + NAD+ + H2O <=> Betaine + NADH + 2 H+ (R02565, EC 1.2.1.8). Catalysed by betaine-aldehyde dehydrogenase: A4G25_09395. Alternatively: Betaine aldehyde + NADP+ + H2O <=> Betaine + NADPH + 2 H+ (R02566, EC 1.2.1.8). Catalysed by betaine-aldehyde dehydrogenase: A4G25_09395.

Glycine cleavage system (module M00621, complete in this genome)
(1) Glycine + Lipoylprotein <=> [Protein]-S8-aminomethyldihydrolipoyllysine + CO2 (R03425, EC 1.4.4.2). Catalysed by glycine cleavage system P protein (glycine dehydrogenase) subunit 1: A4G25_01675; glycine cleavage system P protein (glycine dehydrogenase) subunit 2: A4G25_01680.
(2) [Protein]-S8-aminomethyldihydrolipoyllysine + Tetrahydrofolate <=> Dihydrolipoylprotein + 5,10-Methylenetetrahydrofolate + Ammonia (R04125, EC 2.1.2.10). Catalysed by glycine cleavage system T protein (aminomethyltransferase): A4G25_01670.
(3) Dihydrolipoylprotein => Lipoylprotein. Dihydrolipoylprotein + NAD+ <=> Lipoylprotein + NADH + H+ (R03815, EC 1.8.1.4). Catalysed by dihydrolipoyl dehydrogenase: A4G25_04105, A4G25_01770.
(4) From the substrate of step 2: Glycine + Tetrahydrofolate => Ammonia + 5,10-Methylenetetrahydrofolate. Glycine + Tetrahydrofolate + NAD+ <=> 5,10-Methylenetetrahydrofolate + Ammonia + CO2 + NADH + H+ (R01221, EC 1.4.1.27). Catalysed by glycine cleavage system P protein (glycine dehydrogenase) subunit 1: A4G25_01675; glycine cleavage system P protein (glycine dehydrogenase) subunit 2: A4G25_01680; dihydrolipoyl dehydrogenase: A4G25_04105, A4G25_01770; glycine cleavage system T protein (aminomethyltransferase): A4G25_01670; glycine cleavage system H protein: A4G25_05400.

Further reactions
Glycine <=> L-Serine. 5,10-Methylenetetrahydrofolate + Glycine + H2O <=> Tetrahydrofolate + L-Serine (R00945, EC 2.1.2.1). Catalysed by glycine hydroxymethyltransferase: A4G25_12085.
L-Serine => Pyruvate. L-Serine <=> Pyruvate + Ammonia (R00220, EC 4.3.1.17, 4.3.1.19). Catalysed by L-serine dehydratase: A4G25_03140, A4G25_03145, A4G25_10250, A4G25_10255; threonine dehydratase: A4G25_12360.
3-Phospho-D-glycerate <=> 3-Phosphonooxypyruvate. 3-Phospho-D-glycerate + NAD+ <=> 3-Phosphonooxypyruvate + NADH + H+ (R01513, EC 1.1.1.95). Catalysed by D-3-phosphoglycerate dehydrogenase / 2-oxoglutarate reductase: A4G25_00865.
L-Cystathionine <=> L-Cysteine. L-Cystathionine + H2O <=> L-Cysteine + Ammonia + 2-Oxobutanoate (R01001, EC 4.4.1.1). Catalysed by cystathionine gamma-lyase / homocysteine desulfhydrase: A4G25_07300.
L-Threonine <=> Glycine. L-Threonine <=> Glycine + Acetaldehyde (R00751, EC 4.1.2.48). Catalysed by threonine aldolase: A4G25_12505.
Glycine <=> L-2-Amino-3-oxobutanoic acid. Acetyl-CoA + Glycine <=> CoA + L-2-Amino-3-oxobutanoic acid (R00371, EC 2.3.1.29). Catalysed by glycine C-acetyltransferase: A4G25_06630.
Glycine <=> L-Allothreonine. L-Allothreonine <=> Glycine + Acetaldehyde (R06171, EC 4.1.2.48). Catalysed by threonine aldolase: A4G25_12505.
L-Threonine => 2-Oxobutanoate. L-Threonine <=> 2-Oxobutanoate + Ammonia (R00996, EC 4.3.1.19). Catalysed by threonine dehydratase: A4G25_12360.
L-Serine => L-Tryptophan. L-Serine + Indoleglycerol phosphate <=> L-Tryptophan + D-Glyceraldehyde 3-phosphate + H2O (R02722, EC 4.2.1.20). Catalysed by tryptophan synthase alpha chain: A4G25_02385; tryptophan synthase beta chain: A4G25_02390.
D-Glycerate => 2-Phospho-D-glycerate. D-Glycerate + ATP <=> 2-Phospho-D-glycerate + ADP (R08572, EC 2.7.1.165). Catalysed by glycerate 2-kinase: A4G25_05720, A4G25_08800.
2-Phospho-D-glycerate <=> 3-Phospho-D-glycerate (R01518, EC 5.4.2.11, 5.4.2.12). Catalysed by 2,3-bisphosphoglycerate-dependent phosphoglycerate mutase: A4G25_11635, A4G25_07615, gpmA (A4G25_10585); 2,3-bisphosphoglycerate-independent phosphoglycerate mutase: A4G25_05530.

Modules complete in this genome
Threonine biosynthesis, aspartate => homoserine => threonine (M00018)
Betaine biosynthesis, choline => betaine (M00555)
Glycine cleavage system (M00621)
